Organism: Levilactobacillus bambusae. Proteins placed by automatic annotation (unreviewed entries).

Sub-pathway: FMN from riboflavin (ATP route)
Step 1 of 1: riboflavin kinase (EC 2.7.1.26); FAD synthase (EC 2.7.7.2). Genes: ribF (DCM90_00755, A0A2V1N239)
  riboflavin + ATP = FMN + ADP + H(+) [RHEA:14357]
  FMN + ATP + H(+) = FAD + diphosphate [RHEA:17237]

Pathway: FMN biosynthesis (cofactor biosynthesis) in Levilactobacillus bambusae.
